One subsystem of EMBL GEMs Fictibacillus gelatini DSM 15865, a genome-scale metabolic model of Fictibacillus gelatini DSM 15865: 13 reactions and 20 genes.
The model file names no subsystems; reactions are grouped by the subsystem or pathway that their identifiers have in BiGG, VMH, KEGG or MetaCyc, so a group may be only a fragment of its pathway.

1. Alanyl aminopeptidase (cys-gly), EC 3.4.13.18
   Cys-Gly + H2O → L-Cysteine + Glycine  (cytosol)
   Genes: WP_026676290.1 or WP_026676405.1 or WP_026676704.1 or WP_026676849.1

2. Cysteine synthase  Thiosulfate, EC 2.5.1.47, 2.5.1.49, 4.2.99.8
   O-Acetyl-L-serine + Reduced thioredoxin + Thiosulfate ⇌ Acetate + L-Cysteine + H+ + Sulfite + Oxidized thioredoxin  (cytosol)
   Genes: WP_026678090.1

3. Cysteine Desulfhydrase, EC 4.4.1.8
   L-Cysteine + H2O → Hydrogen sulfide + Ammonium + Pyruvate  (cytosol)
   Genes: WP_026676604.1 or WP_026677660.1

4. Cysteine synthase, EC 2.5.1.65
   O-Acetyl-L-serine + Hydrogen sulfide → Acetate + L-Cysteine + H+  (cytosol)
   Genes: WP_026676310.1 or WP_026677675.1

5. Cysteine desulfurase
   L-Cysteine → L-Alanine + Sulfur  (cytosol)
   Genes: WP_026676431.1

6. Cysteine transaminase, EC 2.6.1.3
   2-Oxoglutarate + L-Cysteine ⇌ L-Glutamate + Mercaptopyruvate  (cytosol)
   Genes: WP_035351907.1

7. Cysteine synthase, EC 2.5.1.47, 2.5.1.65
   O-Acetyl-L-serine + Hydrogen sulfide → Acetate + L-Cysteine  (cytosol)
   Genes: WP_026678090.1

8. Sulfate adenyltransferase, EC 2.7.7.4
   ATP + GTP + H2O + Sulfate → Adenosine 5'-phosphosulfate + GDP + Phosphate + Diphosphate  (cytosol)
   Genes: WP_026678038.1

9. Adenylyl-sulfate kinase, EC 2.7.1.25
   Adenosine 5'-phosphosulfate + ATP → ADP + H+ + 3'-Phosphoadenylyl sulfate  (cytosol)
   Genes: WP_026676063.1 or WP_026676526.1 or WP_081412780.1

10. Phosphoadenylyl-sulfate reductase (thioredoxin), EC 1.8.4.8
   3'-Phosphoadenylyl sulfate + Reduced thioredoxin → 2 H+ + Adenosine 3',5'-bisphosphate + Sulfite + Oxidized thioredoxin  (cytosol)
   Genes: WP_026676509.1 or WP_026676529.1

11. 3',5'-bisphosphate nucleotidase, EC 3.1.3.7
   H2O + Adenosine 3',5'-bisphosphate → AMP + Phosphate  (cytosol)

12. Serine O-acetyltransferase, EC 2.3.1.30
   Acetyl-CoA + L-Serine ⇌ O-Acetyl-L-serine + CoA  (cytosol)
   Genes: WP_026678019.1

13. O-acetyl-L-serine sulfhydrylase, EC 2.5.1.47
   O-Acetyl-L-serine + Thiosulfate → Acetate + S-Sulfo-L-cysteine  (cytosol)
   Genes: WP_026675874.1 or WP_026676998.1 or WP_026678090.1

Subsystem: Cysteine Metabolism